Organism: Vanilla planifolia
Source: MapMan bin assignment (PLAZA 5.0)

Component (1):
HPP92_004718

Component (1):
HPP92_018226

Component (1):
HPP92_001911

Component (1):
HPP92_020236

Component (3):
HPP92_003304, HPP92_003336, HPP92_003327

Component (1):
HPP92_007594

MapMan bin: Protein homeostasis > ubiquitin-proteasome system > 26S proteasome > 20S core particle > beta-type components
Identifier: 19.2.5.1.2
Parent bin: Protein homeostasis > ubiquitin-proteasome system > 26S proteasome > 20S core particle
Child terms with annotated genes: Protein homeostasis > ubiquitin-proteasome system > 26S proteasome > 20S core particle > beta-type components > component beta type-1 (1); Protein homeostasis > ubiquitin-proteasome system > 26S proteasome > 20S core particle > beta-type components > component beta type-2 (1); Protein homeostasis > ubiquitin-proteasome system > 26S proteasome > 20S core particle > beta-type components > component beta type-4 (1); Protein homeostasis > ubiquitin-proteasome system > 26S proteasome > 20S core particle > beta-type components > component beta type-5 (1); Protein homeostasis > ubiquitin-proteasome system > 26S proteasome > 20S core particle > beta-type components > component beta type-6 (3); Protein homeostasis > ubiquitin-proteasome system > 26S proteasome > 20S core particle > beta-type components > component beta type-7 (1)
